Fatty acid beta-oxidation in Phyllobacterium zundukense

Class: Lipid metabolism. Proteins placed by automatic annotation (unreviewed entries).

Member: 3-hydroxyacyl-CoA dehydrogenase (EC 1.1.1.35). Genes: B5P45_25525 (A0A2N9VSB2), B5P45_11690 (A0A2N9VYG9)
  a (3S)-3-hydroxyacyl-CoA + NAD(+) = a 3-oxoacyl-CoA + NADH + H(+) [RHEA:22432]
